Organism: Prasinoderma coloniale
Source: MapMan bin assignment (PLAZA 5.0)

Genes assigned to this bin (1):
- PRCOL_00004611

MapMan bin: Coenzyme metabolism > iron-sulfur cluster assembly machinery > plastidial SUF system > transfer phase > redox-dependent regulator (BolA4)
Identifier: 7.11.1.2.5
Parent bin: Coenzyme metabolism > iron-sulfur cluster assembly machinery > plastidial SUF system > transfer phase
